Organism: Lupinus albus
Source: MapMan bin assignment (PLAZA 5.0)

Genes assigned to this bin (1):
- Lalb_Chr02g0158031

MapMan bin: RNA processing > organelle machinery > RNA modification > C-to-U RNA editing > PPR-type RNA editing factor activities > RNA editing factor (OTP72)
Identifier: 16.11.3.3.4.26
Parent bin: RNA processing > organelle machinery > RNA modification > C-to-U RNA editing > PPR-type RNA editing factor activities
